# Cell wall organisation > hemicellulose > xylan > biosynthesis > xylosyltransferase activities > xylosyltransferase (IRX14)

Organism: Chenopodium quinoa
Source: MapMan bin assignment (MapMan store resource 546)

Genes assigned to this bin (3):
- aur62040389-ra
- aur62038239-ra
- aur62003925-ra

Identifier: 21.2.2.1.3.3
Parent bin: Cell wall organisation > hemicellulose > xylan > biosynthesis > xylosyltransferase activities
